(R)-pantothenate biosynthesis in Amycolatopsis dendrobii

Class: Cofactor biosynthesis. Proteins placed by automatic annotation (unreviewed entries).

Sub-pathway: (R)-pantoate from 3-methyl-2-oxobutanoate
Step 1 of 2: 3-methyl-2-oxobutanoate hydroxymethyltransferase (EC 2.1.2.11). Genes: panB (H4281_41380, A0A7W3W6B9)
  (6R)-5,10-methylene-5,6,7,8-tetrahydrofolate + 3-methyl-2-oxobutanoate + H2O = 2-dehydropantoate + (6S)-5,6,7,8-tetrahydrofolate [RHEA:11824]

Sub-pathway: beta-alanine from L-aspartate
Step 1 of 1: aspartate 1-decarboxylase (EC 4.1.1.11). Genes: panD (H4281_38565, A0A7W3W584)
  L-aspartate + H(+) = beta-alanine + CO2 [RHEA:19497]

Sub-pathway: (R)-pantothenate from (R)-pantoate and beta-alanine
Step 1 of 1: pantoate--beta-alanine ligase (AMP-forming) (EC 6.3.2.1). Genes: panC (H4281_38570, A0A7W3W576)
  (R)-pantoate + beta-alanine + ATP = (R)-pantothenate + AMP + diphosphate + H(+) [RHEA:10912]
